One subsystem of EMBL GEMs Helicobacter heilmannii, a genome-scale metabolic model of Helicobacter heilmannii: 7 reactions and 3 genes.
The model file names no subsystems; reactions are grouped by the subsystem or pathway that their identifiers have in BiGG, VMH, KEGG or MetaCyc, so a group may be only a fragment of its pathway.

1. Formate-tetrahydrofolate ligase, EC 6.3.4.3
   ATP + Formate + 5,6,7,8-Tetrahydrofolate => 10-Formyltetrahydrofolate + ADP + Phosphate  (cytosol)
   Genes: AOG36_RS07110

2. Methenyltetrahydrofolate cyclohydrolase, EC 3.5.4.9
   H2O + 5,10-Methenyltetrahydrofolate <=> 10-Formyltetrahydrofolate + H+  (cytosol)
   Genes: AOG36_RS07110

3. Glycolaldehyde dehydrogenase, EC 1.2.1.21
   Glycolaldehyde + H2O + NAD+ => Glycolate + 2 H+ + NADH  (cytosol)

4. 2-amino-4-hydroxy-6-hydroxymethyldihydropteridine diphosphokinase
   ATP + 2 Amino 4 hydroxy 6 hydroxymethyl 7 8 dihydropteridine => AMP + H+ + 2 Amino 4 hydroxy 6 hydroxymethyl 7 8 dihydropteridine diphosphate  (cytosol)
   Genes: folK

5. Dihydropteroate synthase, EC 2.5.1.15
   4-Aminobenzoate + 2 Amino 4 hydroxy 6 hydroxymethyl 7 8 dihydropteridine diphosphate => Dihydropteroate + Diphosphate  (cytosol)
   Genes: folP

6. Methylenetetrahydrofolate dehydrogenase (NADP), EC 1.5.1.5
   5,10-Methylenetetrahydrofolate + NADP+ <=> 5,10-Methenyltetrahydrofolate + NADPH  (cytosol)
   Genes: AOG36_RS07110

7. 5 10 methylenetetrahydrofolatereductase  NADPH, EC 1.5.1.20
   2 H+ + 5,10-Methylenetetrahydrofolate + NADPH => 5-Methyltetrahydrofolate + NADP+  (cytosol)

Subsystem: Folate Metabolism